A KEGG organism pathway
Organism: Novosphingobium pentaromativorans (Prokaryotes > Bacteria > Alphaproteobacteria > Novosphingobium)
Genes are placed on KEGG's reference pathway by orthology. The organism may not use every step.

## Reaction sequence 1 (genes listed for only part of it)
(1) Phenylacetic acid => Phenylacetyl-CoA. ATP + Phenylacetic acid + CoA <=> AMP + Diphosphate + Phenylacetyl-CoA (R02539, EC 6.2.1.30). Catalysed by phenylacetate-CoA ligase: JI59_20000.
(2) Phenylacetyl-CoA => 2-(1,2-Epoxy-1,2-dihydrophenyl)acetyl-CoA. Phenylacetyl-CoA + Oxygen + NADPH + H+ <=> 2-(1,2-Epoxy-1,2-dihydrophenyl)acetyl-CoA + H2O + NADP+ (R09838, EC 1.14.13.149). Catalysed by ring-1,2-phenylacetyl-CoA epoxidase subunit PaaA: JI59_20030; ring-1,2-phenylacetyl-CoA epoxidase subunit PaaB: paaB (JI59_20035); ring-1,2-phenylacetyl-CoA epoxidase subunit PaaC: JI59_20040; ring-1,2-phenylacetyl-CoA epoxidase subunit PaaD: JI59_20045; ring-1,2-phenylacetyl-CoA epoxidase subunit PaaE: JI59_20050.
(3) 2-(1,2-Epoxy-1,2-dihydrophenyl)acetyl-CoA <=> 2-Oxepin-2(3H)-ylideneacetyl-CoA (R09837, EC 5.3.3.18). Catalysed by 2-(1,2-epoxy-1,2-dihydrophenyl)acetyl-CoA isomerase: JI59_20010, JI59_17995, JI59_17785, JI59_09735, JI59_12285.
(4) 2-Oxepin-2(3H)-ylideneacetyl-CoA => 3-Oxo-5,6-dehydrosuberyl-CoA semialdehyde. 2-Oxepin-2(3H)-ylideneacetyl-CoA + H2O <=> 3-Oxo-5,6-dehydrosuberyl-CoA semialdehyde (R09836, EC 3.3.2.12). Catalysed by oxepin-CoA hydrolase / 3-oxo-5,6-dehydrosuberyl-CoA semialdehyde dehydrogenase: JI59_20005.
(5) 3-Oxo-5,6-dehydrosuberyl-CoA semialdehyde => 3-Oxo-5,6-dehydrosuberyl-CoA. 3-Oxo-5,6-dehydrosuberyl-CoA semialdehyde + NADP+ + H2O <=> 3-Oxo-5,6-dehydrosuberyl-CoA + NADPH + H+ (R09820, EC 1.2.1.91). Catalysed by oxepin-CoA hydrolase / 3-oxo-5,6-dehydrosuberyl-CoA semialdehyde dehydrogenase: JI59_20005.
(6) 3-Oxo-5,6-dehydrosuberyl-CoA => 5-Carboxy-2-pentenoyl-CoA. 3-Oxo-5,6-dehydrosuberyl-CoA + CoA <=> 5-Carboxy-2-pentenoyl-CoA + Acetyl-CoA (R09839, EC 2.3.1.223). Catalysed by 2-(1,2-epoxy-1,2-dihydrophenyl)acetyl-CoA isomerase: JI59_20010, JI59_17995, JI59_17785, JI59_09735, JI59_12285.
(7) 5-Carboxy-2-pentenoyl-CoA => (3S)-3-Hydroxyadipyl-CoA. 5-Carboxy-2-pentenoyl-CoA + H2O <=> (3S)-3-Hydroxyadipyl-CoA (R06942, EC 4.2.1.17). Catalysed by enoyl-CoA hydratase: JI59_18040.
(8) (3S)-3-Hydroxyadipyl-CoA => 3-Oxoadipyl-CoA. (3S)-3-Hydroxyadipyl-CoA + NAD+ <=> 3-Oxoadipyl-CoA + NADH + H+ (R06941, EC 1.1.1.157). Catalysed by 3-hydroxybutyryl-CoA dehydrogenase: JI59_11040, JI59_17600, JI59_19860, JI59_20015.
(9) 3-Oxoadipyl-CoA => Succinyl-CoA. Reaction R00829. No gene is listed for this step.

## Reaction sequence 2 (genes listed for only part of it)
(1) trans-Cinnamate => cis-3-(3-Carboxyethenyl)-3,5-cyclohexadiene-1,2-diol. trans-Cinnamate + Oxygen + NADH + H+ <=> cis-3-(3-Carboxyethenyl)-3,5-cyclohexadiene-1,2-diol + NAD+ (R06783, EC 1.14.12.19). Catalysed by 3-phenylpropionate/trans-cinnamate dioxygenase ferredoxin reductase component: JI59_24680, JI59_10655.
(2) cis-3-(3-Carboxyethenyl)-3,5-cyclohexadiene-1,2-diol => trans-2,3-Dihydroxycinnamate. Reaction R06785. No gene is listed for this step.
(3) From the substrate of step 1: trans-Cinnamate => trans-3-Hydroxycinnamate. Reaction R06781. No gene is listed for this step.
(4) trans-3-Hydroxycinnamate => trans-2,3-Dihydroxycinnamate. trans-3-Hydroxycinnamate + Oxygen + NADH + H+ <=> trans-2,3-Dihydroxycinnamate + H2O + NAD+ (R06787, EC 1.14.13.127). Catalysed by 3-(3-hydroxy-phenyl)propionate hydroxylase: JI59_22130.
(5) trans-2,3-Dihydroxycinnamate => 2-Hydroxy-6-ketononatrienedioate. Reaction R06788. No gene is listed for this step.
(6) 2-Hydroxy-6-ketononatrienedioate => 2-Hydroxy-2,4-pentadienoate. Reaction R06789. No gene is listed for this step.
(7) 2-Hydroxy-2,4-pentadienoate => 4-Hydroxy-2-oxopentanoate. 2-Hydroxy-2,4-pentadienoate + H2O <=> 4-Hydroxy-2-oxopentanoate (R02601, EC 4.2.1.80). Catalysed by 2-keto-4-pentenoate hydratase: JI59_24630.
(8) 4-Hydroxy-2-oxopentanoate => Acetaldehyde. Acetaldehyde + Pyruvate <=> 4-Hydroxy-2-oxopentanoate (R00750, EC 4.1.3.39). Catalysed by 4-hydroxy 2-oxovalerate aldolase: JI59_24640.
(9) Acetaldehyde <=> Acetyl-CoA. Acetaldehyde + CoA + NAD+ <=> Acetyl-CoA + NADH + H+ (R00228, EC 1.2.1.10). Catalysed by acetaldehyde dehydrogenase: JI59_24635.

## Further reactions
3-(3-Hydroxyphenyl)propanoic acid => 3-(2,3-Dihydroxyphenyl)propanoate. 3-(3-Hydroxyphenyl)propanoic acid + Oxygen + NADH + H+ <=> 3-(2,3-Dihydroxyphenyl)propanoate + H2O + NAD+ (R06786, EC 1.14.13.127). Catalysed by 3-(3-hydroxy-phenyl)propionate hydroxylase: JI59_22130.
Phenylpropanoate => cis-3-(Carboxy-ethyl)-3,5-cyclo-hexadiene-1,2-diol. Phenylpropanoate + Oxygen + NADH + H+ <=> cis-3-(Carboxy-ethyl)-3,5-cyclo-hexadiene-1,2-diol + NAD+ (R06782, EC 1.14.12.19). Catalysed by 3-phenylpropionate/trans-cinnamate dioxygenase ferredoxin reductase component: JI59_24680, JI59_10655.
Phenylacetyl-CoA => Phenylacetic acid. Phenylacetyl-CoA + H2O <=> Phenylacetic acid + CoA (R09840, EC 3.1.2.-). Catalysed by acyl-CoA thioesterase: JI59_20020.
Phenylpyruvate <=> L-Phenylalanine. L-Phenylalanine + 2-Oxoglutarate <=> Phenylpyruvate + L-Glutamate (R00694, EC 2.6.1.1, 2.6.1.57, 2.6.1.9). Catalysed by aspartate aminotransferase: JI59_10230; histidinol-phosphate aminotransferase: JI59_08925; aromatic-amino-acid transaminase: JI59_06210.
Phenylpyruvate => 2-Hydroxyphenylacetate. Phenylpyruvate + Oxygen <=> 2-Hydroxyphenylacetate + CO2 (R01372, EC 1.13.11.27). Catalysed by 4-hydroxyphenylpyruvate dioxygenase: JI59_14045.
Phenylacetaldehyde <=> Phenylacetic acid. Phenylacetaldehyde + NAD+ + H2O <=> Phenylacetic acid + NADH + H+ (R02536, EC 1.2.1.39). Catalysed by phenylacetaldehyde dehydrogenase: JI59_12160.
2-Phenylacetamide => Phenylacetic acid. 2-Phenylacetamide + H2O <=> Phenylacetic acid + Ammonia (R02540, EC 3.5.1.4). Catalysed by amidase: JI59_05945.
L-Phenylalanine => 2-Phenylacetamide. L-Phenylalanine + Oxygen <=> 2-Phenylacetamide + CO2 (R00698, EC 1.11.1.21). Catalysed by catalase-peroxidase: JI59_20945.
L-Phenylalanine => L-Tyrosine. Tetrahydrobiopterin + L-Phenylalanine + Oxygen <=> Dihydrobiopterin + L-Tyrosine + H2O (R01795, EC 1.14.16.1). Catalysed by phenylalanine-4-hydroxylase: JI59_14040.

Name of this pathway: Phenylalanine metabolism - Novosphingobium pentaromativorans
KEGG pathway npn00360
Class: Metabolism > Amino acid metabolism
